Organism: Asparagus officinalis
Source: MapMan bin assignment (PLAZA 5.0)

Subunit alpha (3):
evm.TU.AsparagusV1_04.1977.V1.1, evm.TU.AsparagusV1_07.1718.V1.1, evm.TU.AsparagusV1_08.2736.V1.1

Subunit beta (2):
evm.TU.AsparagusV1_04.2264.V1.1, evm.TU.AsparagusV1_05.361.V1.1

MapMan bin: Protein modification > lipidation > Cys-linked prenylation > type-I protein prenyltransferase heterodimer
Identifier: 18.3.2.1
Parent bin: Protein modification > lipidation > Cys-linked prenylation
Child terms with annotated genes: Protein modification > lipidation > Cys-linked prenylation > type-I protein prenyltransferase heterodimer > subunit alpha (3); Protein modification > lipidation > Cys-linked prenylation > type-I protein prenyltransferase heterodimer > subunit beta (2)
